Clusters of the STRING functional association network
Organism: Providencia rettgeri

Mixed, incl. Protein transmembrane transport, and Response to unfolded protein: APC11049.1, APC11050.1, APC11051.1, APC11052.1, APC11053.1, APC11054.1, APC11055.1, APC11056.1, APC11057.1, APC11058.1, APC11059.1, APC11060.1, APC11061.1, APC11062.1, APC11063.1, APC11064.1, APC11065.1, APC11066.1, APC11067.1, clpB_2, hcpA, yiaD, APC11071.1, APC11072.1, APC11073.1, APC11074.1, desA3, APC13338.1, APC13344.1, ramA_2, APC13558.1, APC13559.1, APC13560.1, APC13561.1, APC13562.1, APC13563.1
Protein transmembrane transport, and Response to unfolded protein: APC11049.1, APC11050.1, APC11051.1, APC11052.1, APC11053.1, APC11054.1, APC11055.1, APC11056.1, APC11057.1, APC11058.1, APC11059.1, APC11060.1, APC11061.1, APC11062.1, APC11063.1, APC11064.1, APC11065.1, APC11066.1, APC11067.1, clpB_2, hcpA, yiaD, APC11071.1, APC11072.1, APC11073.1, APC11074.1, APC13338.1, APC13344.1
Protein transmembrane transport, and PAAR motif: APC11049.1, APC11050.1, APC11051.1, APC11052.1, APC11053.1, APC11054.1, APC11058.1, APC11060.1, APC11063.1, APC11064.1, APC11065.1, APC11066.1, APC11067.1, clpB_2, hcpA, yiaD, APC11071.1, APC11072.1, APC11073.1, APC11074.1, APC13338.1, APC13344.1
Protein transmembrane transport, and PAAR motif: APC11049.1, APC11050.1, APC11051.1, APC11052.1, APC11053.1, APC11054.1, APC11058.1, APC11060.1, APC11067.1, clpB_2, hcpA, APC11071.1, APC11072.1, APC11073.1, APC11074.1, APC13338.1, APC13344.1
Protein transmembrane transport: APC11049.1, APC11050.1, APC11051.1, APC11052.1, APC11053.1, APC11054.1, hcpA, APC11071.1, APC11072.1, APC11073.1, APC11074.1
Mixed, incl. Baseplate wedge protein gp25, and ImpA, N-terminal, type VI secretion system: APC11050.1, APC11051.1, APC11052.1, APC11053.1, APC11054.1
Protein transmembrane transport: hcpA, APC11071.1, APC11072.1, APC11073.1, APC11074.1
5-3 exonuclease, and Mismatched DNA binding: polA, mutS, ygdG, mutL, mutM
Mixed, incl. Response to unfolded protein: APC11055.1, APC11056.1, APC11057.1, APC11059.1, APC11061.1, APC11062.1
Mixed, incl. PAP2 superfamily, and Fatty acid desaturase: APC13558.1, APC13559.1, APC13560.1, APC13561.1, APC13562.1, APC13563.1
Mostly uncharacterized, incl. Band 7/SPFH domain superfamily, and RNA ligase activity: APC09733.1, yqiK, APC09735.1, APC09736.1, APC10225.1, rtcB_1, APC10227.1, vnfA, APC10769.1, APC10770.1, ppnK_1, ycgJ_2, vanW, APC11245.1, APC11246.1, APC11502.1, APC11503.1, APC11730.1, APC11731.1, ytpA, ynbA, APC12170.1, APC12935.1, APC13409.1, APC13410.1, APC13411.1, rtcB_2, prfB_2, cdsA_2, APC13969.1, rfaY
Mixed, incl. Band 7/SPFH domain superfamily, and RNA ligase activity: APC09733.1, yqiK, APC09735.1, APC09736.1, APC10225.1, rtcB_1, APC10227.1, vnfA, APC10769.1, APC10770.1, ppnK_1, APC11502.1, APC11503.1, APC11730.1, APC11731.1, ytpA, ynbA, APC12935.1, rtcB_2, prfB_2, cdsA_2, APC13969.1
Mixed, incl. RNA ligase activity, and Serine aminopeptidase, S33: APC10225.1, rtcB_1, APC10227.1, vnfA, APC11502.1, APC11503.1, APC11730.1, APC11731.1, ytpA, ynbA, APC12935.1, rtcB_2, prfB_2, cdsA_2, APC13969.1
Mixed, incl. RNA ligase activity, and Peptide chain release factor class I: APC10225.1, rtcB_1, APC10227.1, vnfA, rtcB_2, prfB_2
Mixed, incl. Serine aminopeptidase, S33, and Cytidylyltransferase family: APC11731.1, ytpA, ynbA, cdsA_2, APC13969.1
Mixed, incl. Band 7/SPFH domain superfamily, and NfeD-like C-terminal, partner-binding: APC09733.1, yqiK, APC09735.1, APC09736.1, APC10769.1, APC10770.1, ppnK_1
Mixed, incl. Methyltransferase domain, and ubiE/COQ5 methyltransferase family: ycgJ_2, vanW, APC11245.1, APC11246.1, APC12170.1
Protein of unknown function DUF2569, and Leucine-rich repeats, outliers: sspH1, APC09967.1, APC09969.1, APC09970.1, APC09971.1
Mixed, incl. Sel1-like repeats., and Cardiolipin metabolic process: APC10150.1, hcpC_1, hcpC_2, APC10442.1, hcpC_3, hcpC_4, APC11352.1, APC11353.1, parM, APC11356.1, hcpC_5, APC12190.1, hcpC_6, APC12192.1, hcpC_7, APC13339.1, APC13340.1, APC13341.1, APC13342.1, APC13343.1, APC13345.1, APC13346.1
Sel1-like repeats., and Cardiolipin metabolic process: hcpC_1, hcpC_2, APC10442.1, hcpC_3, hcpC_4, hcpC_5, APC12190.1, hcpC_6, APC12192.1, hcpC_7, APC13339.1, APC13340.1, APC13341.1, APC13342.1, APC13343.1, APC13345.1, APC13346.1
Sel1-like repeats., and Cardiolipin metabolic process: hcpC_1, hcpC_3, hcpC_4, hcpC_5, hcpC_7, APC13339.1, APC13340.1, APC13341.1, APC13342.1, APC13343.1, APC13345.1, APC13346.1
Cardiolipin metabolic process, and Beta-lactamase activity: APC13339.1, APC13340.1, APC13341.1, APC13342.1, APC13343.1
Sel1-like repeats.: hcpC_1, hcpC_3, hcpC_4, hcpC_5, hcpC_7
Mostly uncharacterized, incl. Nickel cation transport, and L-seryl-tRNA selenium transferase-like: APC11113.1, APC11114.1, moeZ, mdcG, APC12757.1, APC13113.1, APC13362.1, APC13363.1, APC13364.1, APC13365.1, APC13366.1, APC13367.1, selA_1, APC13369.1, APC13630.1, ysnE, APC13771.1
Mixed, incl. L-seryl-tRNA selenium transferase-like, and PRD domain: APC13113.1, APC13362.1, APC13363.1, APC13364.1, APC13365.1, APC13366.1, APC13367.1, selA_1, APC13369.1, APC13630.1
Mixed, incl. PRD domain: APC13362.1, APC13363.1, APC13364.1, APC13365.1, APC13366.1
Nickel cation transport, and Rhodanese Homology Domain: APC11113.1, APC11114.1, moeZ, ysnE, APC13771.1
Mostly uncharacterized, incl. Oxidoreductase activity, acting on single donors with incorporation of molecular oxygen, and YceI-like domain: APC09741.1, yhhW_1, APC09779.1, APC09780.1, yhhW_2, APC10055.1, osmY_1, APC10335.1, yjjV, nupX, APC10477.1, APC10868.1, APC11076.1, yhhW_3, APC11101.1, APC11102.1, APC11569.1, APC11570.1, limB, ygdR, APC11668.1, APC12024.1, APC12025.1, mntP, ybaN, yegS, APC12176.1, osmY_2, APC12212.1, fadL, APC12399.1, APC12753.1, APC12754.1, APC13263.1, allS_4, yhaK, APC13519.1, APC13520.1, ada_2, APC13540.1, APC13541.1, mtrR, azr
Mixed, incl. Oxidoreductase activity, acting on single donors with incorporation of molecular oxygen, and YceI-like domain: APC09741.1, yhhW_1, APC09779.1, APC09780.1, yhhW_2, APC10055.1, osmY_1, APC10335.1, yjjV, nupX, APC10477.1, APC10868.1, APC11076.1, yhhW_3, APC11569.1, APC11570.1, limB, ygdR, APC11668.1, APC12176.1, osmY_2, APC12212.1, APC12753.1, APC12754.1, APC13263.1, allS_4, yhaK, APC13540.1, APC13541.1, mtrR, azr
Mixed, incl. Oxidoreductase activity, acting on single donors with incorporation of molecular oxygen, and YceI-like domain: yhhW_1, APC09779.1, APC09780.1, yhhW_2, APC10055.1, osmY_1, APC10335.1, yjjV, nupX, APC10477.1, APC11076.1, yhhW_3, ygdR, APC11668.1, APC12176.1, osmY_2, APC12753.1, APC12754.1, APC13263.1, allS_4, yhaK
Mixed, incl. Pirin, and YceI-like domain: yhhW_1, APC09779.1, APC09780.1, yhhW_2, APC11076.1, yhhW_3, APC12753.1, APC12754.1, APC13263.1, allS_4, yhaK
Pirin, C-terminal domain, and YceI-like domain: yhhW_1, APC09779.1, APC09780.1, APC11076.1, yhhW_3
Mixed, incl. Response to osmotic stress, and TatD related DNase: APC10055.1, osmY_1, APC10335.1, yjjV, nupX, APC10477.1, osmY_2
DNA excision, and UvrD/REP helicase N-terminal domain: uvrA, uvrB, uvrC, uvrD, rep
Mixed, incl. TetR transcriptional regulator CgmR-like, C-terminal domain, and Flavodoxin-like fold: APC09741.1, APC10868.1, APC11569.1, APC11570.1, limB, APC12212.1, APC13540.1, APC13541.1, mtrR, azr
Mixed, incl. Flavodoxin-like fold, and tryptophan-tRNA ligase activity: APC10868.1, APC11569.1, APC11570.1, limB, azr
Mixed, incl. Cytosolic acyl coenzyme A thioester hydrolase, and NAD+ kinase activity: APC11101.1, APC11102.1, APC12024.1, APC12025.1, mntP, ybaN, yegS, fadL, APC12399.1, APC13519.1, APC13520.1, ada_2
Mixed, incl. Cytosolic acyl coenzyme A thioester hydrolase, and 6-O-methylguanine DNA methyltransferase, DNA binding domain: APC11101.1, APC11102.1, APC12024.1, APC12025.1, APC13519.1, APC13520.1, ada_2
Mixed, incl. NAD+ kinase activity, and Monocarboxylic acid transmembrane transporter activity: mntP, ybaN, yegS, fadL, APC12399.1
Mixed, incl. Bacterial transcriptional regulator, and This entry represents the C-terminal ligand binding domain of many members of the GntR family. This domain probably binds to a range of effector molecules that regulate the transcription of genes through the action of the N-terminal DNA-binding ...: pdhR_1, iclR_1, por_1, codB_1, ramA_1, kdgR_1, APC10958.1, kdgR_2, uxaA_1, kdgR_3, kdgR_4, lutR_1, rhmD, garP, APC11944.1, kipA, APC12300.1, pxpA, APC12302.1, ydfH, yjjN, yjjM, uxaB, siaP, siaT_1, APC12470.1, siaT_2, iclR_2, kipR, APC12616.1, pepE_2, APC12619.1, pdhR_2, yteR, kduD_2, kduI, lldR_2, uxaA_2, pcaR, lutR_3, exuT_2, uxuA, por_3, uxaC
